Glutamine biosynthesis in Rodentibacter heylii G1

Genome GCF_010587025.1 (Gammaproteobacteria); 2 of 6 orthologous groups present.

- GdhA, Glutamate dehydrogenase (COG0334; EC 1.4.1.2;EC 1.4.1.4): FEE42_RS06110 (WP_164027936.1, 449 aa)
- GlnA, Glutamine synthetase (COG0174; EC 6.3.1.2): FEE42_RS11100 (WP_164028592.1, 472 aa)
Not found in this genome: GltB1 (COG0067), GltB2 (COG0069), GltB3 (COG0070), GltD (COG0493)
